Organism: Roseimaritima multifibrata. Proteins placed by automatic annotation (unreviewed entries).

Member: lipid IVA 3-deoxy-D-manno-octulosonic acid transferase (EC 2.4.99.12). Genes: waaA (FF011L_20910, A0A517MEM2)
  lipid IVA (E. coli) + CMP-3-deoxy-beta-D-manno-octulosonate = alpha-Kdo-(2->6)-lipid IVA (E. coli) + CMP + H(+) [RHEA:28066]

Pathway: LPS core biosynthesis (bacterial outer membrane biogenesis) in Roseimaritima multifibrata.
